# Lipid metabolism > fatty acid biosynthesis > endoplasmic reticulum-localized fatty acid elongase (FAE) system

Organism: Oryza alta
Source: MapMan bin assignment (PLAZA 5.0)

Lipid metabolism > fatty acid biosynthesis > endoplasmic reticulum-localized fatty acid elongase (FAE) system > fatty acid elongation complex (65):
GWHGAZTO000631, GWHGAZTO000799, GWHGAZTO001220, GWHGAZTO001492, GWHGAZTO003193, GWHGAZTO007666, GWHGAZTO008553, GWHGAZTO008969, GWHGAZTO011656, GWHGAZTO012001, GWHGAZTO012572, GWHGAZTO016046, GWHGAZTO017099, GWHGAZTO019356, GWHGAZTO020615, GWHGAZTO021394, GWHGAZTO022262, GWHGAZTO022442, GWHGAZTO022825, GWHGAZTO023062, GWHGAZTO024329, GWHGAZTO026173, GWHGAZTO027820, GWHGAZTO030155, GWHGAZTO036232,
GWHGAZTO036321, GWHGAZTO037913, GWHGAZTO037915, GWHGAZTO038189, GWHGAZTO038191, GWHGAZTO038197, GWHGAZTO038198, GWHGAZTO039512, GWHGAZTO041224, GWHGAZTO041225, GWHGAZTO041227, GWHGAZTO050969, GWHGAZTO052336, GWHGAZTO053276, GWHGAZTO053278, GWHGAZTO053279, GWHGAZTO055565, GWHGAZTO059914, GWHGAZTO060890, GWHGAZTO061317, GWHGAZTO063723, GWHGAZTO064609, GWHGAZTO067844, GWHGAZTO068819, GWHGAZTO070981,
GWHGAZTO072250, GWHGAZTO073008, GWHGAZTO074462, GWHGAZTO076120, GWHGAZTO077698, GWHGAZTO079839, GWHGAZTO085155, GWHGAZTO085212, GWHGAZTO086728, GWHGAZTO086730, GWHGAZTO086737, GWHGAZTO087878, GWHGAZTO088243, GWHGAZTO097412, GWHGAZTO098741

Lipid metabolism > fatty acid biosynthesis > endoplasmic reticulum-localized fatty acid elongase (FAE) system > very long chain fatty acid elongation (2):
GWHGAZTO031375, GWHGAZTO081065

Identifier: 5.1.6
Parent bin: Lipid metabolism > fatty acid biosynthesis
Child terms with annotated genes: Lipid metabolism > fatty acid biosynthesis > endoplasmic reticulum-localized fatty acid elongase (FAE) system > fatty acid elongation complex (65); Lipid metabolism > fatty acid biosynthesis > endoplasmic reticulum-localized fatty acid elongase (FAE) system > very long chain fatty acid elongation (2)
